L-arginine degradation via AST pathway in Photobacterium galatheae

Class: Amino-acid degradation. Proteins placed by automatic annotation (unreviewed entries).

Sub-pathway: L-glutamate and succinate from L-arginine
Step 4 of 5: succinylglutamate-semialdehyde dehydrogenase (EC 1.2.1.71). Genes: astD (EA58_15875, A0A066RJS9)
  N-succinyl-L-glutamate 5-semialdehyde + NAD(+) + H2O = N-succinyl-L-glutamate + NADH + 2 H(+) [RHEA:10812]
Step 5 of 5: succinylglutamate desuccinylase (EC 3.5.1.96). Genes: astE (EA58_12355, A0A066RLM5)
  N-succinyl-L-glutamate + H2O = L-glutamate + succinate [RHEA:15169]
